Organism: Methylomonas koyamae. Proteins placed by automatic annotation (unreviewed entries).

Sub-pathway: L-tryptophan from chorismate
Step 1 of 5: anthranilate synthase (EC 4.1.3.27). Genes: trpE (A1355_05260, A0A177NP79)
  chorismate + L-glutamine = anthranilate + pyruvate + L-glutamate + H(+) [RHEA:21732]
Step 2 of 5: anthranilate phosphoribosyltransferase (EC 2.4.2.18). Genes: trpD (A1355_01995, A0A177NWL7)
  N-(5-phospho-beta-D-ribosyl)anthranilate + diphosphate = 5-phospho-alpha-D-ribose 1-diphosphate + anthranilate [RHEA:11768]
Step 3 of 5: phosphoribosylanthranilate isomerase (EC 5.3.1.24). Genes: trpF (A1355_22415, A0A177NXL1)
  N-(5-phospho-beta-D-ribosyl)anthranilate = 1-(2-carboxyphenylamino)-1-deoxy-D-ribulose 5-phosphate [RHEA:21540]
Step 4 of 5: indole-3-glycerol-phosphate synthase (EC 4.1.1.48). Genes: trpC (A1355_02180, A0A177NZE1)
  1-(2-carboxyphenylamino)-1-deoxy-D-ribulose 5-phosphate + H(+) = (1S,2R)-1-C-(indol-3-yl)glycerol 3-phosphate + CO2 + H2O [RHEA:23476]
Step 5 of 5: tryptophan synthase (EC 4.2.1.20). Genes: trpB (A1355_22410, A0A177NXG0), trpA (A1355_22405, A0A177NXI4)
  (1S,2R)-1-C-(indol-3-yl)glycerol 3-phosphate + L-serine = D-glyceraldehyde 3-phosphate + L-tryptophan + H2O [RHEA:10532]

Pathway: L-tryptophan biosynthesis (amino-acid biosynthesis) in Methylomonas koyamae.
